MapMan bin: RNA processing > pre-mRNA splicing > U12-type-intron-specific minor spliceosome > U11 small nuclear ribonucleoprotein particle (snRNP) > protein factor (U11-48K)
Species: Lolium perenne
Database: MapMan bin assignment (PLAZA 5.0)
Identifier: 16.2.4.1.2
Parent bin: RNA processing > pre-mRNA splicing > U12-type-intron-specific minor spliceosome > U11 small nuclear ribonucleoprotein particle (snRNP)

Genes assigned to this bin (1):
- V3.Lp_chr2_0G14174
